Organism: Allobogoriella caseilytica. Proteins placed by automatic annotation (unreviewed entries).

Sub-pathway: 2-amino-4-hydroxy-6-hydroxymethyl-7,8-dihydropteridine diphosphate from 7,8-dihydroneopterin triphosphate
Step 4 of 4: 2-amino-4-hydroxy-6-hydroxymethyldihydropteridine diphosphokinase (EC 2.7.6.3); dihydroneopterin aldolase (EC 4.1.2.25). Genes: EDD31_0812 (A0A3N2BB30)
  6-hydroxymethyl-7,8-dihydropterin + ATP = (7,8-dihydropterin-6-yl)methyl diphosphate + AMP + H(+) [RHEA:11412]
  7,8-dihydroneopterin = 6-hydroxymethyl-7,8-dihydropterin + glycolaldehyde [RHEA:10540]

Sub-pathway: 7,8-dihydrofolate from 2-amino-4-hydroxy-6-hydroxymethyl-7,8-dihydropteridine diphosphate and 4-aminobenzoate
Step 1 of 2: dihydropteroate synthase (EC 2.5.1.15). Genes: EDD31_0813 (A0A3N2BBB5)
  (7,8-dihydropterin-6-yl)methyl diphosphate + 4-aminobenzoate = 7,8-dihydropteroate + diphosphate [RHEA:19949]

Sub-pathway: 5,6,7,8-tetrahydrofolate from 7,8-dihydrofolate
Step 1 of 1: dihydrofolate reductase (EC 1.5.1.3). Genes: EDD31_0385 (A0A3N2B9T8)
  (6S)-5,6,7,8-tetrahydrofolate + NADP(+) = 7,8-dihydrofolate + NADPH + H(+) [RHEA:15009]

Pathway: tetrahydrofolate biosynthesis (cofactor biosynthesis) in Allobogoriella caseilytica.
